(S)-3-hydroxy-3-methylglutaryl-CoA degradation in Pyrus ussuriensis x Pyrus communis

Class: Metabolic intermediate metabolism. Proteins placed by automatic annotation (unreviewed entries).

Sub-pathway: acetoacetate from (S)-3-hydroxy-3-methylglutaryl-CoA
Step 1 of 1: hydroxymethylglutaryl-CoA lyase (EC 4.1.3.4). Genes: D8674_037238 (A0A5N5G3I7), D8674_011612 (A0A5N5GCN6), D8674_021866 (A0A5N5GIT5), D8674_008647 (A0A5N5HUA9)
  (3S)-3-hydroxy-3-methylglutaryl-CoA = acetoacetate + acetyl-CoA [RHEA:24404]
